MapMan bin: Nutrient uptake > metal homeostasis > iron > chelation-based strategy uptake
Species: Lactuca sativa
Database: MapMan bin assignment (PLAZA 5.0)
Identifier: 25.4.2.2
Parent bin: Nutrient uptake > metal homeostasis > iron
Child terms with annotated genes: Nutrient uptake > metal homeostasis > iron > chelation-based strategy uptake > phytosiderophore biosynthesis (4); Nutrient uptake > metal homeostasis > iron > chelation-based strategy uptake > ferric cation-chelator transporter (YSL) (11); Nutrient uptake > metal homeostasis > iron > chelation-based strategy uptake > iron-mobilizing coumarin biosynthesis (12)

Nutrient uptake > metal homeostasis > iron > chelation-based strategy uptake > phytosiderophore biosynthesis (4):
- Lsat_1_v5_gn_5_104220
- Lsat_1_v5_gn_7_75020
- Lsat_1_v5_gn_7_75101
- Lsat_1_v5_gn_9_122141

Nutrient uptake > metal homeostasis > iron > chelation-based strategy uptake > ferric cation-chelator transporter (YSL) (11):
- Lsat_1_v5_gn_3_14120
- Lsat_1_v5_gn_4_184861
- Lsat_1_v5_gn_6_9180
- Lsat_1_v5_gn_9_50361
- Lsat_1_v5_gn_3_35680
- Lsat_1_v5_gn_8_115201
- Lsat_1_v5_gn_3_35700
- Lsat_1_v5_gn_3_69821
- Lsat_1_v5_gn_8_5661
- Lsat_1_v5_gn_8_141821
- Lsat_1_v5_gn_1_79340

Nutrient uptake > metal homeostasis > iron > chelation-based strategy uptake > iron-mobilizing coumarin biosynthesis (12):
- Lsat_1_v5_gn_1_118520
- Lsat_1_v5_gn_7_17461
- Lsat_1_v5_gn_2_43740
- Lsat_1_v5_gn_7_17400
- Lsat_1_v5_gn_1_118560
- Lsat_1_v5_gn_2_43760
- Lsat_1_v5_gn_1_118460
- Lsat_1_v5_gn_1_117141
- Lsat_1_v5_gn_5_80820
- Lsat_1_v5_gn_5_80800
- Lsat_1_v5_gn_6_52001
- Lsat_1_v5_gn_7_17481
